Organism: Aureibacillus halotolerans. Proteins placed by automatic annotation (unreviewed entries).

Sub-pathway: D-xylulose 5-phosphate from L-arabinose (bacterial route)
Step 2 of 3: ribulokinase (EC 2.7.1.16). Genes: araB (EV213_101179, A0A4R6U860)
  L-ribulose + ATP = L-ribulose 5-phosphate + ADP + H(+) [RHEA:22072]
  D-ribulose + ATP = D-ribulose 5-phosphate + ADP + H(+) [RHEA:17601]

Pathway: L-arabinose degradation via L-ribulose (carbohydrate degradation) in Aureibacillus halotolerans.
